Organism: Pseudomonas jinjuensis. Proteins placed by automatic annotation (unreviewed entries).

Sub-pathway: (S)-dihydroorotate from bicarbonate
Step 1 of 3: carbamoyl-phosphate synthase (glutamine-hydrolyzing) (EC 6.3.5.5); glutaminase (EC 3.5.1.2). Genes: carA (SAMN05216193_107242, A0A1H0GMA7)
  hydrogencarbonate + L-glutamine + 2 ATP + H2O = carbamoyl phosphate + L-glutamate + 2 ADP + phosphate + 2 H(+) [RHEA:18633]
  L-glutamine + H2O = L-glutamate + NH4(+) [RHEA:15889]
Step 1 of 3: carbamoyl-phosphate synthase (glutamine-hydrolyzing) (EC 6.3.5.5); carbamoyl-phosphate synthase (ammonia) (EC 6.3.4.16). Genes: carB (SAMN05216193_107244, A0A1H0GM76)
  hydrogencarbonate + L-glutamine + 2 ATP + H2O = carbamoyl phosphate + L-glutamate + 2 ADP + phosphate + 2 H(+) [RHEA:18633]
  hydrogencarbonate + NH4(+) + 2 ATP = carbamoyl phosphate + 2 ADP + phosphate + 2 H(+) [RHEA:18029]
Step 2 of 3: aspartate carbamoyltransferase (EC 2.1.3.2). Genes: pyrB (SAMN05216193_11034, A0A1H0IKL7)
  carbamoyl phosphate + L-aspartate = N-carbamoyl-L-aspartate + phosphate + H(+) [RHEA:20013]
Step 3 of 3: dihydroorotase (EC 3.5.2.3). Genes: pyrC (SAMN05216193_102395, A0A1H0AVV3)
  (S)-dihydroorotate + H2O = N-carbamoyl-L-aspartate + H(+) [RHEA:24296]

Sub-pathway: orotate from (S)-dihydroorotate (quinone route)
Step 1 of 1: dihydroorotate dehydrogenase (quinone) (EC 1.3.5.2). Genes: pyrD (SAMN05216193_102220, A0A1H0AI46)
  (S)-dihydroorotate + a quinone = orotate + a quinol [RHEA:30187]

Sub-pathway: UMP from orotate
Step 1 of 2: orotate phosphoribosyltransferase (EC 2.4.2.10). Genes: pyrE (SAMN05216193_12332, A0A1H0QBQ5)
  orotidine 5'-phosphate + diphosphate = orotate + 5-phospho-alpha-D-ribose 1-diphosphate [RHEA:10380]
Step 2 of 2: orotidine-5'-phosphate decarboxylase (EC 4.1.1.23). Genes: pyrF (SAMN05216193_106163, A0A1H0FEG7)
  orotidine 5'-phosphate + H(+) = UMP + CO2 [RHEA:11596]

Pathway: UMP biosynthesis via de novo pathway (pyrimidine metabolism) in Pseudomonas jinjuensis.
